One subsystem of EMBL GEMs Vibrio tritonius JCM 16456, a genome-scale metabolic model of Vibrio tritonius JCM 16456: 3 reactions and 2 genes.
The model file names no subsystems; reactions are grouped by the subsystem or pathway that their identifiers have in BiGG, VMH, KEGG or MetaCyc, so a group may be only a fragment of its pathway.

reaction | equation | compartment | EC | gene rule | PMID
Mannose 1 phosphate guanylyltransferase | GTP + H+ + D-Mannose 1-phosphate => GDP-D-mannose + Diphosphate | cytosol | 2.7.7.13 | WP_068713908.1 | -
L-rhamnose transport via proton symport | H+ [extracellular space] + L-Rhamnose [extracellular space] => H+ [cytosol] + L-Rhamnose [cytosol] | several | - | WP_068713428.1 | -
D sorbitol dehydrogenase  D fructose producing | Nicotinamide adenine dinucleotide + D-Sorbitol => D-Fructose + H+ + Nicotinamide adenine dinucleotide - reduced | cytosol | 1.1.1.15 | - | -

Genes: WP_068713908.1, WP_068713428.1

Subsystem: Fructose and mannose metabolism